One subsystem of EMBL GEMs Sediminibacillus halophilus CGMCC 1 6199, a genome-scale metabolic model of Sediminibacillus halophilus CGMCC 1 6199: 4 reactions and 4 genes.
The model file names no subsystems; reactions are grouped by the subsystem or pathway that their identifiers have in BiGG, VMH, KEGG or MetaCyc, so a group may be only a fragment of its pathway.

reaction | equation | compartment | EC | gene rule | PMID
DCMP deaminase | DCMP + H+ + H2O ⇌ DUMP + Ammonium | cytosol | 3.5.4.12 | WP_074600953.1 | -
Pyrimidine-nucleoside phosphorylase (cytosine) | Cytosine + Alpha-D-Ribose 1-phosphate → Cytidine + Phosphate | cytosol | 2.4.2.2 | WP_074597069.1 | -
ITP:cytidine 5'-phosphotransferase | Cytidine + ITP → CMP + H+ + IDP | cytosol | 2.7.1.48 | WP_074600933.1 | -
Uridine kinase (ITP:Uridine) | ITP + Uridine → H+ + IDP + UMP | cytosol | 2.7.1.48 | WP_074597735.1 or WP_074600933.1 | -

Genes: WP_074600953.1, WP_074600933.1, WP_074597069.1, WP_074597735.1

Subsystem: Pyrimidine metabolism